Amino sugar and nucleotide sugar metabolism - Quatrionicoccus australiensis
KEGG pathway qau00520
Organism: Quatrionicoccus australiensis (Prokaryotes > Bacteria > Betaproteobacteria > Quatrionicoccus)
Derived from the reference map by orthology, which does not show that the pathway is active here.
Class: Metabolism > Glycan biosynthesis and metabolism

[UDP-MurNAc biosynthesis, Fru-6P => UDP-MurNAc (module M00995, complete in this genome)]
1) D-Fructose 6-phosphate => D-Glucosamine 6-phosphate. L-Glutamine + D-Fructose 6-phosphate <=> L-Glutamate + D-Glucosamine 6-phosphate (R00768, EC 2.6.1.16). Catalysed by glutamine---fructose-6-phosphate transaminase (isomerizing): glmS (KI612_18635).
2) D-Glucosamine 6-phosphate <=> alpha-D-Glucosamine 1-phosphate. alpha-D-Glucosamine 1-phosphate <=> D-Glucosamine 6-phosphate (R02060, EC 5.4.2.10). Catalysed by phosphoglucosamine mutase: glmM (KI612_15645).
3) alpha-D-Glucosamine 1-phosphate => N-Acetyl-alpha-D-glucosamine 1-phosphate. Acetyl-CoA + alpha-D-Glucosamine 1-phosphate <=> CoA + N-Acetyl-alpha-D-glucosamine 1-phosphate (R05332, EC 2.3.1.157). Catalysed by bifunctional UDP-N-acetylglucosamine pyrophosphorylase / glucosamine-1-phosphate N-acetyltransferase: glmU (KI612_01030).
4) N-Acetyl-alpha-D-glucosamine 1-phosphate => UDP-N-acetyl-alpha-D-glucosamine. UTP + N-Acetyl-alpha-D-glucosamine 1-phosphate <=> Diphosphate + UDP-N-acetyl-alpha-D-glucosamine (R00416, EC 2.7.7.23). Catalysed by bifunctional UDP-N-acetylglucosamine pyrophosphorylase / glucosamine-1-phosphate N-acetyltransferase: glmU.
5) UDP-N-acetyl-alpha-D-glucosamine => UDP-N-acetyl-3-(1-carboxyvinyl)-D-glucosamine. Phosphoenolpyruvate + UDP-N-acetyl-alpha-D-glucosamine <=> UDP-N-acetyl-3-(1-carboxyvinyl)-D-glucosamine + Orthophosphate (R00660, EC 2.5.1.7). Catalysed by UDP-N-acetylglucosamine 1-carboxyvinyltransferase: murA (KI612_03890).
6) UDP-N-acetyl-3-(1-carboxyvinyl)-D-glucosamine => UDP-N-acetylmuramate. UDP-N-acetylmuramate + NAD+ <=> UDP-N-acetyl-3-(1-carboxyvinyl)-D-glucosamine + NADH + H+ (R03191, EC 1.3.1.98). Catalysed by UDP-N-acetylmuramate dehydrogenase: murB (KI612_00190). Alternatively: UDP-N-acetylmuramate + NADP+ <=> UDP-N-acetyl-3-(1-carboxyvinyl)-D-glucosamine + NADPH + H+ (R03192, EC 1.3.1.98). Catalysed by UDP-N-acetylmuramate dehydrogenase: murB.

[GDP-Man biosynthesis, Fru-6P => GDP-Man (module M01000, complete in this genome)]
1) D-Fructose 6-phosphate <=> D-Mannose 6-phosphate. D-Mannose 6-phosphate <=> D-Fructose 6-phosphate (R00772, EC 5.3.1.8). Catalysed by mannose-1-phosphate guanylyltransferase / mannose-6-phosphate isomerase: KI612_13370.
2) D-Mannose 6-phosphate <=> D-Mannose 1-phosphate (R01818, EC 5.4.2.8). Catalysed by phosphomannomutase / phosphoglucomutase: KI612_13345.
3) D-Mannose 1-phosphate <=> GDP-mannose. GTP + D-Mannose 1-phosphate <=> Diphosphate + GDP-mannose (R00885, EC 2.7.7.13). Catalysed by mannose-1-phosphate guanylyltransferase / mannose-6-phosphate isomerase: KI612_13370.

[UDP-GlcA/GalA biosynthesis, UDP-Glc => UDP-GlcA => UDP-GalA (module M00999, complete in this genome)]
1) UDP-glucose => UDP-glucuronate. UDP-glucose + H2O + 2 NAD+ <=> UDP-glucuronate + 2 NADH + 2 H+ (R00286, EC 1.1.1.22). Catalysed by UDPglucose 6-dehydrogenase: KI612_14195.
2) UDP-glucuronate <=> UDP-D-galacturonate (R01385, EC 5.1.3.6). Catalysed by UDP-glucuronate 4-epimerase: KI612_18630.

[UDP-MurNAc biosynthesis, anhMurNAc => UDP-MurNAc (module M00996, partly present)]
1) 1,6-Anhydro-N-acetyl-beta-muramate => N-Acetylmuramic acid 6-phosphate. Reaction R12755. No gene is listed for this step.
2) N-Acetylmuramic acid 6-phosphate => N-Acetylmuramate. N-Acetylmuramic acid 6-phosphate + H2O <=> N-Acetylmuramate + Orthophosphate (R11785, EC 3.1.3.105). Catalysed by N-acetyl-D-muramate 6-phosphate phosphatase: KI612_14285.
3) N-Acetylmuramate => N-Acetylmuramic acid alpha-1-phosphate. N-Acetylmuramate + ATP <=> N-Acetylmuramic acid alpha-1-phosphate + ADP (R11024, EC 2.7.1.221). Catalysed by N-acetylmuramate 1-kinase: KI612_03065.
4) N-Acetylmuramic acid alpha-1-phosphate => UDP-N-acetylmuramate. N-Acetylmuramic acid alpha-1-phosphate + UTP <=> UDP-N-acetylmuramate + Diphosphate (R11025, EC 2.7.7.99). Catalysed by N-acetyl-alpha-D-muramate 1-phosphate uridylyltransferase: KI612_03060.

[UDP-Glc biosynthesis, Glc => UDP-Glc (module M00549, partly present)]
1) alpha-D-Glucose => alpha-D-Glucose 6-phosphate. Reaction R01786 or R02189. No gene is listed for this step.
2) alpha-D-Glucose 6-phosphate <=> D-Glucose 1-phosphate. D-Glucose 1-phosphate <=> alpha-D-Glucose 6-phosphate (R00959, EC 5.4.2.2). Catalysed by phosphoglucomutase: pgm (KI612_13465); phosphomannomutase / phosphoglucomutase: KI612_13345.
3) D-Glucose 1-phosphate <=> UDP-glucose. UTP + D-Glucose 1-phosphate <=> Diphosphate + UDP-glucose (R00289, EC 2.7.7.9). Catalysed by UTP--glucose-1-phosphate uridylyltransferase: galU (KI612_12190).

[Further reactions]
* UDP-glucose <=> UDP-alpha-D-galactose (R00291, EC 5.1.3.2). Catalysed by UDP-glucose 4-epimerase: galE (KI612_13365).
* N-Acetyl-D-glucosamine => N-Acetyl-alpha-D-glucosamine 1-phosphate. N-Acetyl-D-glucosamine + ATP <=> N-Acetyl-alpha-D-glucosamine 1-phosphate + ADP (R08968, EC 2.7.1.162, 2.7.1.-). Catalysed by N-acetylmuramate 1-kinase: KI612_03065.
* Chitobiose => N-Acetyl-D-glucosamine. Chitobiose + H2O <=> 2 N-Acetyl-D-glucosamine (R00022, EC 3.2.1.52). Catalysed by beta-N-acetylhexosaminidase: nagZ (KI612_09380).
* alpha-D-Glucose 6-phosphate <=> beta-D-Fructose 6-phosphate (R02740, EC 5.3.1.9). Catalysed by glucose-6-phosphate isomerase: pgi (KI612_17205).
* alpha-D-Glucose 6-phosphate <=> D-Fructose 6-phosphate (R13199, EC 5.3.1.9). Catalysed by glucose-6-phosphate isomerase: pgi.
* D-Glucose 1-phosphate <=> CDP-glucose. CTP + D-Glucose 1-phosphate <=> Diphosphate + CDP-glucose (R00956, EC 2.7.7.33). Catalysed by glucose-1-phosphate cytidylyltransferase: rfbF (KI612_04145).
* D-Mannose => D-Mannose 6-phosphate. Protein N(pi)-phospho-L-histidine + D-Mannose <=> Protein histidine + D-Mannose 6-phosphate (R02630, EC 2.7.1.191). Catalysed by mannose PTS system EIIA component: KI612_19270.
* D-Fructose => D-Fructose 6-phosphate. ATP + D-Fructose <=> ADP + D-Fructose 6-phosphate (R00760, EC 2.7.1.4). Catalysed by fructokinase: KI612_00165.

[Other genes on the map]
* rfbG (KI612_04140): CDP-glucose 4,6-dehydratase [K01709; EC 4.2.1.45]
* rfbH (KI612_04135): lipopolysaccharide biosynthesis protein RfbH [K12452; EC 1.17.1.1]
* KI612_01410: CDP-6-deoxy-delta-3,4-glucoseen reductase [K00523; EC 1.17.1.1]
* KI612_07205: 2Fe-2S iron-sulfur cluster binding domain-containing protein [K00523; EC 1.17.1.1]

[Modules complete in this genome]
* UDP-GlcNAc biosynthesis, prokaryotes, Fru-6P => UDP-GlcNAc (M00909)
* UDP-MurNAc biosynthesis, Fru-6P => UDP-MurNAc (M00995)
* UDP-GlcA/GalA biosynthesis, UDP-Glc => UDP-GlcA => UDP-GalA (M00999)
* GDP-Man biosynthesis, Fru-6P => GDP-Man (M01000)
